MapMan bin: Protein modification > lipidation > glycophosphatidylinositol (GPI) anchor addition > GPI pre-assembly > phosphoethanolamine transferase-II (PIG-F)
Species: Oryza brachyantha
Database: MapMan bin assignment (PLAZA 5.0)
Identifier: 18.3.4.1.7
Parent bin: Protein modification > lipidation > glycophosphatidylinositol (GPI) anchor addition > GPI pre-assembly

Genes assigned to this bin (1):
- OB03G12250
